# Fatty acid degradation - Panthera tigris altaica (Amur tiger)
KEGG pathway ptg00071
Organism: Panthera tigris altaica (Amur tiger) (Eukaryotes > Animals > Mammals > Carnivora)
Genes are placed on KEGG's reference pathway by orthology. The organism may not use every step.
Class: Metabolism > Lipid metabolism

beta-Oxidation (module M00087, complete in this genome)
1. Palmitoyl-CoA => trans-Hexadec-2-enoyl-CoA. Palmitoyl-CoA + FAD <=> trans-Hexadec-2-enoyl-CoA + FADH2 (R01279, EC 1.3.3.6, 1.3.8.7, 1.3.8.8, 1.3.8.9). Catalysed by acyl-CoA oxidase: ACOX3 (102949456), ACOX1 (102964654); acyl-CoA dehydrogenase: ACADM (102961751); long-chain-acyl-CoA dehydrogenase: ACADL (102967046); very long chain acyl-CoA dehydrogenase: ACADVL (102968012).
2. trans-Hexadec-2-enoyl-CoA <=> (S)-3-Hydroxyhexadecanoyl-CoA. (S)-3-Hydroxyhexadecanoyl-CoA <=> trans-Hexadec-2-enoyl-CoA + H2O (R04738, EC 4.2.1.17). Catalysed by enoyl-CoA hydratase: ECHS1 (102968257); enoyl-CoA hydratase / 3-hydroxyacyl-CoA dehydrogenase / 3,2-trans-enoyl-CoA isomerase: EHHADH (102965690); enoyl-CoA hydratase / long-chain 3-hydroxyacyl-CoA dehydrogenase: HADHA (102966470).
3. (S)-3-Hydroxyhexadecanoyl-CoA <=> 3-Oxopalmitoyl-CoA. (S)-3-Hydroxyhexadecanoyl-CoA + NAD+ <=> 3-Oxopalmitoyl-CoA + NADH + H+ (R04737, EC 1.1.1.211, 1.1.1.35). Catalysed by 3-hydroxyacyl-CoA dehydrogenase: HADH (102972274); enoyl-CoA hydratase / 3-hydroxyacyl-CoA dehydrogenase / 3,2-trans-enoyl-CoA isomerase: EHHADH; enoyl-CoA hydratase / long-chain 3-hydroxyacyl-CoA dehydrogenase: HADHA.
4. 3-Oxopalmitoyl-CoA <=> Tetradecanoyl-CoA + Acetyl-CoA. Tetradecanoyl-CoA + Acetyl-CoA <=> CoA + 3-Oxopalmitoyl-CoA (R03991, EC 2.3.1.16). Catalysed by acetyl-CoA acyltransferase 2: ACAA2 (102967396); acetyl-CoA acyltransferase: HADHB (102966174); acetyl-CoA acyltransferase 1: ACAA1 (102967023).
5. Tetradecanoyl-CoA => trans-Tetradec-2-enoyl-CoA. Tetradecanoyl-CoA + FAD <=> trans-Tetradec-2-enoyl-CoA + FADH2 (R03990, EC 1.3.3.6, 1.3.8.7, 1.3.8.8, 1.3.8.9). Catalysed by acyl-CoA oxidase: ACOX3, ACOX1; acyl-CoA dehydrogenase: ACADM; long-chain-acyl-CoA dehydrogenase: ACADL; very long chain acyl-CoA dehydrogenase: ACADVL.
6. trans-Tetradec-2-enoyl-CoA <=> (S)-3-Hydroxytetradecanoyl-CoA. (S)-3-Hydroxytetradecanoyl-CoA <=> trans-Tetradec-2-enoyl-CoA + H2O (R04740, EC 4.2.1.17). Catalysed by enoyl-CoA hydratase: ECHS1; enoyl-CoA hydratase / 3-hydroxyacyl-CoA dehydrogenase / 3,2-trans-enoyl-CoA isomerase: EHHADH; enoyl-CoA hydratase / long-chain 3-hydroxyacyl-CoA dehydrogenase: HADHA.
7. (S)-3-Hydroxytetradecanoyl-CoA <=> 3-Oxotetradecanoyl-CoA. (S)-3-Hydroxytetradecanoyl-CoA + NAD+ <=> 3-Oxotetradecanoyl-CoA + NADH (R04739, EC 1.1.1.211, 1.1.1.35). Catalysed by 3-hydroxyacyl-CoA dehydrogenase: HADH; enoyl-CoA hydratase / 3-hydroxyacyl-CoA dehydrogenase / 3,2-trans-enoyl-CoA isomerase: EHHADH; enoyl-CoA hydratase / long-chain 3-hydroxyacyl-CoA dehydrogenase: HADHA.
8. 3-Oxotetradecanoyl-CoA <=> Lauroyl-CoA + Acetyl-CoA. Lauroyl-CoA + Acetyl-CoA <=> CoA + 3-Oxotetradecanoyl-CoA (R03858, EC 2.3.1.16). Catalysed by acetyl-CoA acyltransferase 2: ACAA2; acetyl-CoA acyltransferase: HADHB; acetyl-CoA acyltransferase 1: ACAA1.
9. Lauroyl-CoA => 2-trans-Dodecenoyl-CoA. Lauroyl-CoA + FAD <=> 2-trans-Dodecenoyl-CoA + FADH2 (R03857, EC 1.3.3.6, 1.3.8.7, 1.3.8.8). Catalysed by acyl-CoA oxidase: ACOX3, ACOX1; acyl-CoA dehydrogenase: ACADM; long-chain-acyl-CoA dehydrogenase: ACADL.
10. 2-trans-Dodecenoyl-CoA <=> (S)-3-Hydroxydodecanoyl-CoA. (S)-3-Hydroxydodecanoyl-CoA <=> 2-trans-Dodecenoyl-CoA + H2O (R04170, EC 4.2.1.17). Catalysed by enoyl-CoA hydratase: ECHS1; enoyl-CoA hydratase / 3-hydroxyacyl-CoA dehydrogenase / 3,2-trans-enoyl-CoA isomerase: EHHADH; enoyl-CoA hydratase / long-chain 3-hydroxyacyl-CoA dehydrogenase: HADHA.
11. (S)-3-Hydroxydodecanoyl-CoA <=> 3-Oxododecanoyl-CoA. (S)-3-Hydroxydodecanoyl-CoA + NAD+ <=> 3-Oxododecanoyl-CoA + NADH + H+ (R04741, EC 1.1.1.211, 1.1.1.35). Catalysed by 3-hydroxyacyl-CoA dehydrogenase: HADH; enoyl-CoA hydratase / 3-hydroxyacyl-CoA dehydrogenase / 3,2-trans-enoyl-CoA isomerase: EHHADH; enoyl-CoA hydratase / long-chain 3-hydroxyacyl-CoA dehydrogenase: HADHA.
12. 3-Oxododecanoyl-CoA <=> Decanoyl-CoA + Acetyl-CoA. Decanoyl-CoA + Acetyl-CoA <=> CoA + 3-Oxododecanoyl-CoA (R04742, EC 2.3.1.16). Catalysed by acetyl-CoA acyltransferase 2: ACAA2; acetyl-CoA acyltransferase: HADHB; acetyl-CoA acyltransferase 1: ACAA1.
13. Decanoyl-CoA => trans-Dec-2-enoyl-CoA. Decanoyl-CoA + FAD <=> trans-Dec-2-enoyl-CoA + FADH2 (R04754, EC 1.3.3.6, 1.3.8.7, 1.3.8.8). Catalysed by acyl-CoA oxidase: ACOX3, ACOX1; acyl-CoA dehydrogenase: ACADM; long-chain-acyl-CoA dehydrogenase: ACADL.
14. trans-Dec-2-enoyl-CoA <=> (S)-Hydroxydecanoyl-CoA. (S)-Hydroxydecanoyl-CoA <=> trans-Dec-2-enoyl-CoA + H2O (R04744, EC 4.2.1.17). Catalysed by enoyl-CoA hydratase: ECHS1; enoyl-CoA hydratase / 3-hydroxyacyl-CoA dehydrogenase / 3,2-trans-enoyl-CoA isomerase: EHHADH; enoyl-CoA hydratase / long-chain 3-hydroxyacyl-CoA dehydrogenase: HADHA.
15. (S)-Hydroxydecanoyl-CoA <=> 3-Oxodecanoyl-CoA. (S)-Hydroxydecanoyl-CoA + NAD+ <=> 3-Oxodecanoyl-CoA + NADH + H+ (R04743, EC 1.1.1.211, 1.1.1.35). Catalysed by 3-hydroxyacyl-CoA dehydrogenase: HADH; enoyl-CoA hydratase / 3-hydroxyacyl-CoA dehydrogenase / 3,2-trans-enoyl-CoA isomerase: EHHADH; enoyl-CoA hydratase / long-chain 3-hydroxyacyl-CoA dehydrogenase: HADHA.
16. 3-Oxodecanoyl-CoA <=> Octanoyl-CoA + Acetyl-CoA. Octanoyl-CoA + Acetyl-CoA <=> CoA + 3-Oxodecanoyl-CoA (R03778, EC 2.3.1.16). Catalysed by acetyl-CoA acyltransferase 2: ACAA2; acetyl-CoA acyltransferase: HADHB; acetyl-CoA acyltransferase 1: ACAA1.
17. Octanoyl-CoA => trans-Oct-2-enoyl-CoA. Octanoyl-CoA + FAD <=> trans-Oct-2-enoyl-CoA + FADH2 (R03777, EC 1.3.3.6, 1.3.8.7, 1.3.8.8). Catalysed by acyl-CoA oxidase: ACOX3, ACOX1; acyl-CoA dehydrogenase: ACADM; long-chain-acyl-CoA dehydrogenase: ACADL.
18. trans-Oct-2-enoyl-CoA <=> (S)-3-Hydroxyoctanoyl-CoA. (S)-3-Hydroxyoctanoyl-CoA <=> trans-Oct-2-enoyl-CoA + H2O (R04746, EC 4.2.1.17). Catalysed by enoyl-CoA hydratase: ECHS1; enoyl-CoA hydratase / 3-hydroxyacyl-CoA dehydrogenase / 3,2-trans-enoyl-CoA isomerase: EHHADH; enoyl-CoA hydratase / long-chain 3-hydroxyacyl-CoA dehydrogenase: HADHA.
19. (S)-3-Hydroxyoctanoyl-CoA <=> 3-Oxooctanoyl-CoA. (S)-3-Hydroxyoctanoyl-CoA + NAD+ <=> 3-Oxooctanoyl-CoA + NADH + H+ (R04745, EC 1.1.1.211, 1.1.1.35). Catalysed by 3-hydroxyacyl-CoA dehydrogenase: HADH; enoyl-CoA hydratase / 3-hydroxyacyl-CoA dehydrogenase / 3,2-trans-enoyl-CoA isomerase: EHHADH; enoyl-CoA hydratase / long-chain 3-hydroxyacyl-CoA dehydrogenase: HADHA.
20. 3-Oxooctanoyl-CoA <=> Hexanoyl-CoA + Acetyl-CoA. Hexanoyl-CoA + Acetyl-CoA <=> CoA + 3-Oxooctanoyl-CoA (R04747, EC 2.3.1.16). Catalysed by acetyl-CoA acyltransferase 2: ACAA2; acetyl-CoA acyltransferase: HADHB; acetyl-CoA acyltransferase 1: ACAA1.
21. Hexanoyl-CoA => trans-Hex-2-enoyl-CoA. Hexanoyl-CoA + FAD <=> trans-Hex-2-enoyl-CoA + FADH2 (R04751, EC 1.3.3.6, 1.3.8.1, 1.3.8.5, 1.3.8.7, 1.3.8.8). Catalysed by acyl-CoA oxidase: ACOX3, ACOX1; butyryl-CoA dehydrogenase: ACADS (102956610); acyl-CoA dehydrogenase: ACADM; long-chain-acyl-CoA dehydrogenase: ACADL; short-chain 2-methylacyl-CoA dehydrogenase: ACADSB (102951023).
22. trans-Hex-2-enoyl-CoA <=> (S)-Hydroxyhexanoyl-CoA. (S)-Hydroxyhexanoyl-CoA <=> trans-Hex-2-enoyl-CoA + H2O (R04749, EC 4.2.1.17). Catalysed by enoyl-CoA hydratase: ECHS1; enoyl-CoA hydratase / 3-hydroxyacyl-CoA dehydrogenase / 3,2-trans-enoyl-CoA isomerase: EHHADH; enoyl-CoA hydratase / long-chain 3-hydroxyacyl-CoA dehydrogenase: HADHA.
23. (S)-Hydroxyhexanoyl-CoA <=> 3-Oxohexanoyl-CoA. (S)-Hydroxyhexanoyl-CoA + NAD+ <=> 3-Oxohexanoyl-CoA + NADH + H+ (R04748, EC 1.1.1.211, 1.1.1.35). Catalysed by 3-hydroxyacyl-CoA dehydrogenase: HADH; enoyl-CoA hydratase / 3-hydroxyacyl-CoA dehydrogenase / 3,2-trans-enoyl-CoA isomerase: EHHADH; enoyl-CoA hydratase / long-chain 3-hydroxyacyl-CoA dehydrogenase: HADHA.
24. 3-Oxohexanoyl-CoA <=> Butanoyl-CoA + Acetyl-CoA. Acetyl-CoA + Butanoyl-CoA <=> CoA + 3-Oxohexanoyl-CoA (R01177, EC 2.3.1.16, 2.3.1.9). Catalysed by acetyl-CoA C-acetyltransferase: ACAT2 (102950655), ACAT1 (102959922); acetyl-CoA acyltransferase 2: ACAA2; acetyl-CoA acyltransferase: HADHB; acetyl-CoA acyltransferase 1: ACAA1.
25. Butanoyl-CoA => Crotonoyl-CoA. Butanoyl-CoA + FAD <=> FADH2 + Crotonoyl-CoA (R01175, EC 1.3.3.6, 1.3.8.1, 1.3.8.7). Catalysed by acyl-CoA oxidase: ACOX3, ACOX1; butyryl-CoA dehydrogenase: ACADS; acyl-CoA dehydrogenase: ACADM; short-chain 2-methylacyl-CoA dehydrogenase: ACADSB.
26. Crotonoyl-CoA <=> (S)-3-Hydroxybutanoyl-CoA. (S)-3-Hydroxybutanoyl-CoA <=> Crotonoyl-CoA + H2O (R03026, EC 4.2.1.17). Catalysed by enoyl-CoA hydratase: ECHS1; enoyl-CoA hydratase / 3-hydroxyacyl-CoA dehydrogenase / 3,2-trans-enoyl-CoA isomerase: EHHADH; enoyl-CoA hydratase / long-chain 3-hydroxyacyl-CoA dehydrogenase: HADHA.
27. (S)-3-Hydroxybutanoyl-CoA <=> Acetoacetyl-CoA. (S)-3-Hydroxybutanoyl-CoA + NAD+ <=> Acetoacetyl-CoA + NADH + H+ (R01975, EC 1.1.1.35). Catalysed by 3-hydroxyacyl-CoA dehydrogenase: HADH; enoyl-CoA hydratase / 3-hydroxyacyl-CoA dehydrogenase / 3,2-trans-enoyl-CoA isomerase: EHHADH.
28. Acetoacetyl-CoA <=> Acetyl-CoA. 2 Acetyl-CoA <=> CoA + Acetoacetyl-CoA (R00238, EC 2.3.1.16, 2.3.1.9). Catalysed by acetyl-CoA C-acetyltransferase: ACAT2, ACAT1; acetyl-CoA acyltransferase 2: ACAA2; acetyl-CoA acyltransferase: HADHB; acetyl-CoA acyltransferase 1: ACAA1.

Further reactions
* Hexadecanoic acid <=> Palmitoyl-CoA. ATP + Hexadecanoic acid + CoA <=> AMP + Palmitoyl-CoA + Diphosphate (R01280, EC 6.2.1.3). Catalysed by long-chain-fatty-acid---CoA ligase: ACSL4 (102950502), ACSL1 (102953211), ACSL5 (102963387), ACSL6 (102966851), ACSL3 (102970431); long-chain-fatty-acid---CoA ligase: 102953554, 102953841, ACSBG1 (102968570).
* L-Palmitoylcarnitine => Palmitoyl-CoA. Palmitoyl-CoA + L-Carnitine <=> CoA + L-Palmitoylcarnitine (R01923, EC 2.3.1.21). Catalysed by carnitine O-palmitoyltransferase 1, liver isoform: CPT1A (102960681); carnitine O-palmitoyltransferase 2: CPT2 (102948684); carnitine O-palmitoyltransferase 1, muscle isoform: CPT1B (102952682); carnitine O-palmitoyltransferase 1, brain isoform: CPT1C (102969205).
* Glutaryl-CoA => Crotonoyl-CoA. Glutaryl-CoA + FAD <=> FADH2 + Crotonoyl-CoA + CO2 (R02487, EC 1.3.8.6). Catalysed by glutaryl-CoA dehydrogenase: GCDH (102955009).
* cis,cis-3,6-Dodecadienoyl-CoA <=> trans,cis-Lauro-2,6-dienoyl-CoA (R04756, EC 5.3.3.8). Catalysed by enoyl-CoA hydratase / 3-hydroxyacyl-CoA dehydrogenase / 3,2-trans-enoyl-CoA isomerase: EHHADH; Delta3-Delta2-enoyl-CoA isomerase: ECI1 (102957575); Delta3-Delta2-enoyl-CoA isomerase: ECI2 (102959612).
* Primary alcohol <=> Aldehyde. Primary alcohol + NAD+ <=> Aldehyde + NADH + H+ (R00623, EC 1.1.1.1). Catalysed by S-(hydroxymethyl)glutathione dehydrogenase / alcohol dehydrogenase: ADH5 (102971488); alcohol dehydrogenase 1/7: 102970414; alcohol dehydrogenase 4: ADH4 (102971197).
* Aldehyde <=> Fatty acid. Aldehyde + NAD+ + H2O <=> Fatty acid + NADH + H+ (R00631, EC 1.2.1.3). Catalysed by aldehyde dehydrogenase (NAD+): ALDH16A1 (102954203), ALDH1B1 (102955542), ALDH2 (102956541), ALDH3A2 (102963091); aldehyde dehydrogenase family 9 member A1: ALDH9A1 (102951347); aldehyde dehydrogenase family 7 member A1: ALDH7A1 (102951788).
* Fatty acid => omega-Hydroxy fatty acid. Fatty acid + Oxygen + [Reduced NADPH---hemoprotein reductase] <=> omega-Hydroxy fatty acid + [Oxidized NADPH---hemoprotein reductase] + H2O (R01348, EC 1.14.14.80). Catalysed by long-chain fatty acid omega-monooxygenase: 102972563; long-chain fatty acid omega-monooxygenase: 102968444, 102968736.

Modules complete in this genome
* beta-Oxidation, acyl-CoA synthesis (M00086)
* beta-Oxidation (M00087)
